Organism: Aliivibrio fischeri ES114. Proteins placed by automatic annotation (unreviewed entries).

Sub-pathway: CMP-3-deoxy-D-manno-octulosonate from 3-deoxy-D-manno-octulosonate and CTP
Step 1 of 1: 3-deoxy-manno-octulosonate cytidylyltransferase (EC 2.7.7.38). Genes: kdsB (VF_0178, Q5E8H3)
  3-deoxy-alpha-D-manno-oct-2-ulosonate + CTP = CMP-3-deoxy-beta-D-manno-octulosonate + diphosphate [RHEA:23448]

Pathway: CMP-3-deoxy-D-manno-octulosonate biosynthesis (nucleotide-sugar biosynthesis) in Aliivibrio fischeri ES114.
